Abscisic acid biosynthesis

Organism: Oryza minuta
Source: Plant Reactome R-OMI-1119374; GO: abscisic acid biosynthetic process (GO:0009688)

Inferred computationally, by protein orthology, from the curated rice pathway; names of forms and residue numbers follow that pathway's proteins.

Parent pathway: ABA biosynthesis and mediated signaling; Abscisic acid homeostasis

Steps in order:

Step 1. 9-cis-epoxycarotenoid dioxygenase
Reaction: 9'-cis-neoxanthin [plastid] + O2 [plastid] → C25-allenic-apo-aldehyde [plastid] + xanthoxin [cytosol]
Catalysed by: 9-cis-epoxycarotenoid dioxygenase [plastid], 9-cis-epoxycarotenoid dioxygenase activity (EC 1.13.11.51)
Where:
  C25-allenic-apo-aldehyde = (3S,5R,6R)-3,5-dihydroxy-6,7-didehydro-5,6-dihydro-12'-apo-beta-caroten-12'-al
  xanthoxin = 2-cis,4-trans-xanthoxin
  9-cis-epoxycarotenoid dioxygenase = any of Homologues of 9-cis-epoxycarotenoid dioxygenase (LOC_Os03g44380), Homologues of 9-cis-epoxycarotenoid dioxygenase (LOC_Os12g44310)
  Homologues of 9-cis-epoxycarotenoid dioxygenase (LOC_Os03g44380) = any of MiLcomp73965_c0_seq1, MiLcomp127023_c0_seq1
  Homologues of 9-cis-epoxycarotenoid dioxygenase (LOC_Os12g44310) = any of MiLcomp131333_c0_seq3, MiLcomp131333_c0_seq2, MiLcomp131333_c0_seq1
Next: step 2

Step 2. Xanthoxin dehydrogenase
Reaction: NAD+ + xanthoxin → H+ + NADH + abscisic aldehyde
Compartment: cytosol
Catalysed by: MiLcomp130831_c0_seq1, oxidoreductase activity (EC 1)
Next: step 3

Step 3. Abscisic-aldehyde oxidase
Reaction: H2O + O2 + abscisic aldehyde → ABA + H2O2
Compartment: cytosol
Catalysed by: Homologues of abscisic aldehyde oxidase (LOC_Os03g57680), aldehyde oxidase activity (EC 1.2.3.1)
Where:
  ABA = (+)-abscisate
  Homologues of abscisic aldehyde oxidase (LOC_Os03g57680) = any of MiLcomp141649_c0_seq1, MiLcomp143382_c0_seq2, MiLcomp143382_c0_seq3, MiLcomp133870_c0_seq1, MiLcomp143382_c0_seq1

Genes (11): MiLcomp127023_c0_seq1, MiLcomp130831_c0_seq1, MiLcomp131333_c0_seq1, MiLcomp131333_c0_seq2, MiLcomp131333_c0_seq3, MiLcomp133870_c0_seq1, MiLcomp141649_c0_seq1, MiLcomp143382_c0_seq1, MiLcomp143382_c0_seq2, MiLcomp143382_c0_seq3, MiLcomp73965_c0_seq1